EMBL GEMs Malonomonas rubra DSM 5091: Pyrimidine catabolism
Organism: Malonomonas rubra DSM 5091
3 reactions and 4 genes.
The model file names no subsystems; reactions are grouped by the subsystem or pathway that their identifiers have in BiGG, VMH, KEGG or MetaCyc, so a group may be only a fragment of its pathway.

- 5,6-dihydrouracil + H2O -> H+ + N-Carbamoyl-beta-alanine in the cytosol. Dihydropyrimidinase (5,6-dihydrouracil) (EC 3.5.2.2), no gene assigned.
- 2 H+ + H2O + N-Carbamoyl-beta-alanine -> Beta-Alanine + CO2 + Ammonium in the cytosol. B-ureidopropionase (EC 3.5.1.6), encoded by WP_072906636.1.
- 5,6-dihydrouracil + Nicotinamide adenine dinucleotide phosphate <-> H+ + Nicotinamide adenine dinucleotide phosphate - reduced + Uracil in the cytosol. Dihydrouracil dehydrogenase (NADP) (EC 1.3.1.2), encoded by WP_072905211.1 or WP_072906834.1 or WP_072909847.1.